Ubiquinone biosynthesis in Pseudoduganella lutea

Class: Cofactor biosynthesis. Proteins placed by automatic annotation (unreviewed entries).

Member: chorismate lyase (EC 4.1.3.40). Genes: ubiC (EWM63_16950, A0A4P6KZR0)
  chorismate = 4-hydroxybenzoate + pyruvate [RHEA:16505]
Member: 4-hydroxybenzoate polyprenyltransferase (EC 2.5.1.39). Genes: ubiA (EWM63_08450, A0A4P6KVT3)
  all-trans-octaprenyl diphosphate + 4-hydroxybenzoate = 4-hydroxy-3-(all-trans-octaprenyl)benzoate + diphosphate [RHEA:27782]
Member: 2-methoxy-6-polyprenyl-1,4-benzoquinol methylase (EC 2.1.1.201); demethylmenaquinone methyltransferase (EC 2.1.1.163). Genes: ubiE (EWM63_10365, A0A4P6KX17)
  a 2-methoxy-6-(all-trans-polyprenyl)benzene-1,4-diol + S-adenosyl-L-methionine = a 5-methoxy-2-methyl-3-(all-trans-polyprenyl)benzene-1,4-diol + S-adenosyl-L-homocysteine + H(+) [RHEA:28286]
  a 2-demethylmenaquinol + S-adenosyl-L-methionine = a menaquinol + S-adenosyl-L-homocysteine + H(+) [RHEA:42640]
Member: 4-hydroxy-3-polyprenylbenzoate decarboxylase (EC 4.1.1.98). Genes: ubiD (EWM63_04770, A0A4P6KW39)
  a 4-hydroxy-3-(all-trans-polyprenyl)benzoate + H(+) = a 2-(all-trans-polyprenyl)phenol + CO2 [RHEA:41680]
Member: 3-demethylubiquinol 3-O-methyltransferase (EC 2.1.1.64); 2-polyprenyl-6-hydroxyphenol methylase (EC 2.1.1.222). Genes: ubiG (EWM63_06225, A0A4P6KUV5)
  a 3-demethylubiquinol + S-adenosyl-L-methionine = a ubiquinol + S-adenosyl-L-homocysteine + H(+) [RHEA:44380]
  a 3-(all-trans-polyprenyl)benzene-1,2-diol + S-adenosyl-L-methionine = a 2-methoxy-6-(all-trans-polyprenyl)phenol + S-adenosyl-L-homocysteine + H(+) [RHEA:31411]
Member: 3-demethoxyubiquinol 3-hydroxylase (EC 1.14.99.60). Genes: coq7 (EWM63_08830, A0A4P6KXQ9)
  a 5-methoxy-2-methyl-3-(all-trans-polyprenyl)benzene-1,4-diol + AH2 + O2 = a 3-demethylubiquinol + A + H2O [RHEA:50908]
Other members. Genes: ubiB (EWM63_10350, A0A4P6KXM6), ubiK (EWM63_09120, A0A4P6KXV4), EWM63_09420 (A0A4P6KY02), EWM63_15195 (A0A4P6KZW3), ubiJ (EWM63_10355, A0A4V0Z3G0)
